A KEGG organism pathway
Organism: Sphingobium amiense (Prokaryotes > Bacteria > Alphaproteobacteria > Sphingobium)
Genes are placed on KEGG's reference pathway by orthology. The organism may not use every step.

Interactions and regulation (reference wiring, genes placed by orthology)
- Key: -> activation, -| inhibition, => induced expression, =| repressed expression, --- binding, -+- dissociation, ..> indirect effect, -/- lost interaction, ... state change.
- Orthophosphate is linked to SAMIE_1018090 [phoR] (relation type not given)
- SAMIE_1018090 [phoR] -> SAMIE_1018150 [phoB] (phosphorylation)
- Potassium cation -> SAMIE_1006550 [kdpD]
- SAMIE_1006550 [kdpD] -> SAMIE_1006560 [kdpE] (phosphorylation)
- SAMIE_1006560 [kdpE] => SAMIE_1006520 [kdpA]; SAMIE_1006530 [kdpB]; SAMIE_1006540 [kdpC]
- SAMIE_1007140 [tctE] -> SAMIE_1007130 [tctD] (phosphorylation)
- SAMIE_1028650 [glnD] -> SAMIE_1013390 [glnB]
- SAMIE_1013390 [glnB] -> SAMIE_1013170 [glnL]
- SAMIE_1013170 [glnL] -> SAMIE_1013160 [glnG] (phosphorylation)
- SAMIE_1013160 [glnG] => SAMIE_1002710 [glnA]/SAMIE_1013400 [glnA]
- Nitrogen is linked to SAMIE_1013170 [glnL] and SAMIE_1013150 [ntrY] (relation type not given)
- SAMIE_1013150 [ntrY] -> SAMIE_1013140 [ntrX] (phosphorylation)
- SAMIE_1022150 [chvG] -> SAMIE_1022160 [chvI] (phosphorylation)
- the complex of SAMIE_1022430 [cheA] + SAMIE_1015010 [mcp]/SAMIE_1027560 [mcp] + SAMIE_1022420 [cheW] -> SAMIE_1022410 [cheY]; SAMIE_1022400 [cheB] (phosphorylation)
- SAMIE_1022400 [cheB] -| SAMIE_1015010 [mcp]/SAMIE_1027560 [mcp] (demethylation)
- SAMIE_1005380 [cheR]/SAMIE_1022390 [cheR] -> SAMIE_1015010 [mcp]/SAMIE_1027560 [mcp] (methylation)
- SAMIE_1032850 [divK] -| SAMIE_1033390 [cckA] (indirect effect)
- SAMIE_1033390 [cckA] -> SAMIE_1013410 [chpT] (phosphorylation)
- SAMIE_1013410 [chpT] -| SAMIE_1009370 [cpdR] (phosphorylation)
- SAMIE_1013410 [chpT] -> SAMIE_1010270 [ctrA] (phosphorylation)
- Oxygen is linked to SAMIE_1011080 [fixL]/SAMIE_1023150 [fixL]/SAMIE_3001170 [fixL] (relation type not given)
- SAMIE_1011080 [fixL]/SAMIE_1023150 [fixL]/SAMIE_3001170 [fixL] -> SAMIE_1011090 [fixJ] group (SAMIE_1011090 [fixJ], SAMIE_1023160 [fixJ], SAMIE_3000940 [fixJ], SAMIE_3001180 [fixJ]) (phosphorylation)
- SAMIE_1006030 [regB] -> SAMIE_1006020 [regA] (phosphorylation)
- SAMIE_1006020 [regA] => SAMIE_1019240 [CYC]/SAMIE_1021660 [CYC]; SAMIE_1023920 [UQCRFS1]; SAMIE_1023910 [CYTB]; SAMIE_1023900 [CYC1]; SAMIE_1023180 [ccoN]/SAMIE_3001300 [ccoN]; SAMIE_1023190 [ccoO]/SAMIE_3001290 [ccoO]; SAMIE_1023200 [ccoP]/SAMIE_3001280 [ccoP]; SAMIE_1011430 [cydA]; SAMIE_1011420 [cydB]

Genes
- SAMIE_1018090: PAS domain-containing protein [K07636; EC 2.7.13.3]
- SAMIE_1018150: phosphate regulon transcriptional regulatory protein PhoB [K07657]
- SAMIE_1012290: alkaline phosphatase [K01113; EC 3.1.3.1]
- SAMIE_1018100: phosphate ABC transporter substrate-binding protein [K02040]
- SAMIE_1020540: PDZ domain-containing protein [K04771; EC 3.4.21.107]
- SAMIE_1034350: serine protease [K04771; EC 3.4.21.107]
- SAMIE_3001610: protease [K04771; EC 3.4.21.107]
- SAMIE_1024230: flagellin [K02406]
- SAMIE_1024260: FliA/WhiG family RNA polymerase sigma factor [K02405]
- SAMIE_1024320: flagellar motor protein [K02556]
- SAMIE_1024440: flagellar motor stator protein MotA [K02556]
- SAMIE_1006550: sensor histidine kinase KdpD [K07646; EC 2.7.13.3]
- SAMIE_1006560: DNA-binding response regulator [K07667]
- SAMIE_1006520: potassium-transporting ATPase subunit KdpA [K01546]
- SAMIE_1006530: K(+)-transporting ATPase subunit B [K01547; EC 7.2.2.6]
- SAMIE_1006540: potassium-transporting ATPase subunit KdpC [K01548]
- SAMIE_1007140: sensor histidine kinase [K07649; EC 2.7.13.3]
- SAMIE_1007130: DNA-binding response regulator [K07774]
- SAMIE_1002360: heme A synthase [K02259; EC 1.17.99.9]
- SAMIE_1023310: glycoside hydrolase family 68 protein [K00692; EC 2.4.1.10]
- SAMIE_1000010: chromosomal replication initiator protein DnaA [K02313]
- SAMIE_1006460: bifunctional lysylphosphatidylglycerol flippase/synthetase MprF [K14205; EC 2.3.2.3]
- SAMIE_3001700: bifunctional lysylphosphatidylglycerol flippase/synthetase [K14205; EC 2.3.2.3]
- SAMIE_1022150: HAMP domain-containing protein [K14980; EC 2.7.13.3]
- SAMIE_1022160: DNA-binding response regulator [K14981]
- SAMIE_1029600: CoA ester lyase [K01644; EC 4.1.3.34]
- SAMIE_1033920: DNA-binding response regulator [K08083]
- SAMIE_1003450: Flp pilus assembly protein CpaB [K02279]
- SAMIE_1003440: secretion system protein [K02280]
- SAMIE_1003420: pilus assembly protein CpaE [K02282]
- SAMIE_1018370: CpaF family protein [K02283; EC 7.4.2.8]
- SAMIE_1003410: pilus assembly protein TadB [K12510]
- SAMIE_1003400: type II secretion system F family protein [K12511]
- SAMIE_1007310: hypothetical protein [K27080]
- SAMIE_1028650: [protein-PII] uridylyltransferase [K00990; EC 2.7.7.59]
- SAMIE_1013390: nitrogen regulatory protein P-II 1 [K04751]
- SAMIE_1013170: two-component sensor histidine kinase [K07708; EC 2.7.13.3]
- SAMIE_1013160: nitrogen regulation protein NR(I) [K07712]
- SAMIE_1002710: glutamine synthetase [K01915; EC 6.3.1.2]
- SAMIE_1013400: type I glutamate--ammonia ligase [K01915; EC 6.3.1.2]
- SAMIE_1013150: HAMP domain-containing protein [K13598; EC 2.7.13.3]
- SAMIE_1013140: sigma-54-dependent Fis family transcriptional regulator [K13599]
- SAMIE_1001410: acetyl-CoA C-acetyltransferase [K00626; EC 2.3.1.9]
- SAMIE_1005140: acetyl-CoA C-acyltransferase [K00626; EC 2.3.1.9]
- SAMIE_1006330: acetyl-CoA acetyltransferase [K00626; EC 2.3.1.9]
- SAMIE_1011330: acetyl-CoA C-acyltransferase [K00626; EC 2.3.1.9]
- SAMIE_1012700: acetyl-CoA C-acetyltransferase [K00626; EC 2.3.1.9]
- SAMIE_1026860: acetyl-CoA C-acyltransferase [K00626; EC 2.3.1.9]
- SAMIE_1029670: acetyl-CoA C-acyltransferase [K00626; EC 2.3.1.9]
- SAMIE_1029860: acetyl-CoA C-acyltransferase [K00626; EC 2.3.1.9]
- SAMIE_1009360: dicarboxylate/amino acid:cation symporter [K11103]
- SAMIE_1000710: RNA polymerase sigma-54 factor [K03092]
- SAMIE_1005380: chemotaxis protein CheR [K00575; EC 2.1.1.80]
- SAMIE_1022390: protein-glutamate O-methyltransferase CheR [K00575; EC 2.1.1.80]
- SAMIE_1015010: chemotaxis protein [K03406]
- SAMIE_1027560: chemotaxis protein [K03406]
- SAMIE_1022420: chemotaxis protein [K03408]
- SAMIE_1022430: chemotaxis protein CheA [K03407; EC 2.7.13.3]
- SAMIE_1022410: response regulator [K03413]
- SAMIE_1022400: chemotaxis response regulator protein-glutamate methylesterase [K03412; EC 3.1.1.61, 3.5.1.44]
- SAMIE_1032850: chemotaxis protein CheY [K11443]
- SAMIE_1033390: hybrid sensor histidine kinase/response regulator [K13587; EC 2.7.13.3]
- SAMIE_1013410: histidine phosphotransferase [K13588]
- SAMIE_1010270: DNA-binding response regulator [K13584]
- SAMIE_1009370: response regulator [K13589]
- SAMIE_1029540: ABC transporter substrate-binding protein [K11688]
- SAMIE_1029490: hypothetical protein [K11689]
- SAMIE_1029500: TRAP transporter large permease [K11690]
- SAMIE_1011080: PAS domain S-box protein [K14986; EC 2.7.13.3]
- SAMIE_1023150: PAS domain-containing sensor histidine kinase [K14986; EC 2.7.13.3]
- SAMIE_3001170: PAS domain-containing sensor histidine kinase [K14986; EC 2.7.13.3]
- SAMIE_1011090: DNA-binding response regulator [K14987]
- SAMIE_1023160: DNA-binding response regulator [K14987]
- SAMIE_3000940: DNA-binding response regulator [K14987]
- SAMIE_3001180: DNA-binding response regulator [K14987]
- SAMIE_1024220: sigma-54-dependent Fis family transcriptional regulator [K10943]
- SAMIE_1003880: enoyl-CoA hydratase [K13816]
- SAMIE_1013690: glutaminase [K01425; EC 3.5.1.2]
- SAMIE_1006030: sensor histidine kinase [K15011; EC 2.7.13.3]
- SAMIE_1006020: DNA-binding response regulator [K15012]
- SAMIE_1023920: ubiquinol-cytochrome c reductase iron-sulfur subunit [K00411; EC 7.1.1.8]
- SAMIE_1023910: cytochrome b/b6 [K00412]
- SAMIE_1023900: cytochrome c1 [K00413]
- SAMIE_1019240: cytochrome c family protein [K08738]
- SAMIE_1021660: cytochrome c family protein [K08738]
- SAMIE_1023180: cytochrome-c oxidase, cbb3-type subunit I [K00404; EC 7.1.1.9]
- SAMIE_3001300: cytochrome-c oxidase, cbb3-type subunit I [K00404; EC 7.1.1.9]
- SAMIE_1023190: cytochrome-c oxidase, cbb3-type subunit II [K00405]
- SAMIE_3001290: cytochrome-c oxidase, cbb3-type subunit II [K00405]
- SAMIE_1023200: cytochrome-c oxidase, cbb3-type subunit III [K00406]
- SAMIE_3001280: cytochrome-c oxidase, cbb3-type subunit III [K00406]
- SAMIE_1011430: cytochrome d terminal oxidase subunit 1 [K00425; EC 7.1.1.7]
- SAMIE_1011420: cytochrome d ubiquinol oxidase subunit II [K00426; EC 7.1.1.7]
- SAMIE_1011230: channel protein TolC [K12340]
- SAMIE_1018560: membrane protein [K12340]
- SAMIE_1008750: polysaccharide export protein [K01991]
- SAMIE_1009870: polysaccharide export protein [K01991]
- SAMIE_1014240: polysaccharide transporter [K01991]
- SAMIE_1032030: polysaccharide biosynthesis protein [K01991]
- SAMIE_1028590: phosphotyrosine protein phosphatase [K25307; EC 3.1.3.48]
- SAMIE_1014260: UDP-N-acetylglucosamine 2-epimerase [K01791; EC 5.1.3.14]
- SAMIE_1014250: UDP-N-acetyl-D-mannosamine dehydrogenase [K02472; EC 1.1.1.336]
- SAMIE_1033980: glycoside hydrolase [K01179; EC 3.2.1.4]
- SAMIE_1001540: DUF4880 domain-containing protein [K07165]
- SAMIE_1005150: DUF4974 domain-containing protein [K07165]
- SAMIE_1008940: DUF4880 domain-containing protein [K07165]
- SAMIE_1013520: DUF4880 domain-containing protein [K07165]
- SAMIE_1034860: DUF4880 domain-containing protein [K07165]

Name of this pathway: Two-component system - Sphingobium amiense
KEGG pathway sami02020
Class: Environmental Information Processing > Signal transduction
